A KEGG organism pathway
Organism: Erigeron canadensis (horseweed) (Eukaryotes > Plants > Eudicots > Daisy family)
Derived from the reference map by orthology, which does not show that the pathway is active here.

Reactions:
  trans-2,3-Dehydroacyl-CoA => Acyl-CoA. Acyl-CoA + NADP+ <=> trans-2,3-Dehydroacyl-CoA + NADPH + H+ (R07162, EC 1.3.1.38). Catalysed by mitochondrial enoyl-[acyl-carrier protein] reductase / trans-2-enoyl-CoA reductase: 122592726.
  trans-Hex-2-enoyl-CoA => Hexanoyl-CoA. trans-Hex-2-enoyl-CoA + NADPH + H+ <=> Hexanoyl-CoA + NADP+ (R06985, EC 1.3.1.38). Catalysed by mitochondrial enoyl-[acyl-carrier protein] reductase / trans-2-enoyl-CoA reductase: 122592726.
  trans-Oct-2-enoyl-CoA => Octanoyl-CoA. Octanoyl-CoA + NADP+ <=> trans-Oct-2-enoyl-CoA + NADPH + H+ (R03776, EC 1.3.1.38). Catalysed by mitochondrial enoyl-[acyl-carrier protein] reductase / trans-2-enoyl-CoA reductase: 122592726.
  trans-Dec-2-enoyl-CoA => Decanoyl-CoA. Decanoyl-CoA + NADP+ <=> trans-Dec-2-enoyl-CoA + NADPH + H+ (R04753, EC 1.3.1.38). Catalysed by mitochondrial enoyl-[acyl-carrier protein] reductase / trans-2-enoyl-CoA reductase: 122592726.
  2-trans-Dodecenoyl-CoA => Lauroyl-CoA. Lauroyl-CoA + NADP+ <=> 2-trans-Dodecenoyl-CoA + NADPH + H+ (R03856, EC 1.3.1.38). Catalysed by mitochondrial enoyl-[acyl-carrier protein] reductase / trans-2-enoyl-CoA reductase: 122592726.
  trans-Tetradec-2-enoyl-CoA => Tetradecanoyl-CoA. Tetradecanoyl-CoA + NADP+ <=> trans-Tetradec-2-enoyl-CoA + NADPH + H+ (R03989, EC 1.3.1.38). Catalysed by mitochondrial enoyl-[acyl-carrier protein] reductase / trans-2-enoyl-CoA reductase: 122592726.
  trans-Hexadec-2-enoyl-CoA => Palmitoyl-CoA. Palmitoyl-CoA + NADP+ <=> trans-Hexadec-2-enoyl-CoA + NADPH + H+ (R01278, EC 1.3.1.38). Catalysed by mitochondrial enoyl-[acyl-carrier protein] reductase / trans-2-enoyl-CoA reductase: 122592726.
  Palmitoyl-CoA => Hexadecanoic acid. Palmitoyl-CoA + H2O <=> CoA + Hexadecanoic acid (R01274, EC 3.1.2.2, 3.1.2.22). Catalysed by acyl-coenzyme A thioesterase 1/2/4: 122592905, 122593098; palmitoyl-protein thioesterase: 122578251, 122600298.
  Malonyl-CoA + Very-long-chain acyl-CoA => Very-long-chain 3-oxoacyl-CoA. Very-long-chain acyl-CoA + Malonyl-CoA <=> Very-long-chain 3-oxoacyl-CoA + CO2 + CoA (R10825, EC 2.3.1.199). Catalysed by 3-ketoacyl-CoA synthase: 122579869, 122580427, 122582331, 122583974, 122584650, 122584652, 122584654, 122592087, 122592088, 122592732, 122592947, 122593781, 122594020, 122594500, 122594560, 122595227, 122596504, 122596662, 122597370, 122597371, 122597852, 122598331, 122599913, 122600442, 122601479, 122601480, 122601888, 122603289, 122605749, 122605934, 122606306, 122606786, 122607039, 122611295.
  Very-long-chain 3-oxoacyl-CoA => Very-long-chain (3R)-3-hydroxyacyl-CoA. Very-long-chain (3R)-3-hydroxyacyl-CoA + NADP+ <=> Very-long-chain 3-oxoacyl-CoA + NADPH + H+ (R10826, EC 1.1.1.330). Catalysed by 17beta-estradiol 17-dehydrogenase / very-long-chain 3-oxoacyl-CoA reductase: 122578220, 122578405, 122595738, 122597939.
  Very-long-chain (3R)-3-hydroxyacyl-CoA => Very-long-chain trans-2,3-dehydroacyl-CoA. Very-long-chain (3R)-3-hydroxyacyl-CoA <=> Very-long-chain trans-2,3-dehydroacyl-CoA + H2O (R10827, EC 4.2.1.134). Catalysed by very-long-chain (3R)-3-hydroxyacyl-CoA dehydratase: 122591068, 122603646, 122610786.
  Very-long-chain trans-2,3-dehydroacyl-CoA => Long-chain acyl-CoA. Very-long-chain acyl-CoA + NADP+ <=> Very-long-chain trans-2,3-dehydroacyl-CoA + NADPH + H+ (R10828, EC 1.3.1.93). Catalysed by very-long-chain enoyl-CoA reductase: 122604998.
  Long-chain acyl-CoA => Long-chain fatty acid. Long-chain acyl-CoA + H2O <=> Long-chain fatty acid + CoA (R09450, EC 3.1.2.2). Catalysed by acyl-coenzyme A thioesterase 1/2/4: 122592905, 122593098.

Compounds on the reference map, across all species:
Acetyl-CoA; Acyl-CoA; Malonyl-CoA; Butanoyl-CoA; Palmitoyl-CoA; Fatty acid; Hexadecanoic acid; 3-Oxoacyl-CoA; 2,3-Dehydroacyl-CoA; Long-chain fatty acid; (3S)-3-Hydroxyacyl-CoA; trans-2,3-Dehydroacyl-CoA; Lauroyl-CoA; Octanoyl-CoA; Tetradecanoyl-CoA; Long-chain acyl-CoA; 2-trans-Dodecenoyl-CoA; (S)-3-Hydroxyhexadecanoyl-CoA; 3-Oxopalmitoyl-CoA; (S)-3-Hydroxytetradecanoyl-CoA; 3-Oxotetradecanoyl-CoA; (S)-3-Hydroxydodecanoyl-CoA; 3-Oxododecanoyl-CoA; (S)-Hydroxydecanoyl-CoA; 3-Oxodecanoyl-CoA; (S)-3-Hydroxyoctanoyl-CoA; 3-Oxooctanoyl-CoA; (S)-Hydroxyhexanoyl-CoA; 3-Oxohexanoyl-CoA; Hexanoyl-CoA; trans-Hex-2-enoyl-CoA; trans-Hexadec-2-enoyl-CoA; trans-Tetradec-2-enoyl-CoA; Decanoyl-CoA; trans-Dec-2-enoyl-CoA; trans-Oct-2-enoyl-CoA; Very-long-chain acyl-CoA; Very-long-chain 3-oxoacyl-CoA; Very-long-chain (3R)-3-hydroxyacyl-CoA; Very-long-chain trans-2,3-dehydroacyl-CoA

This pathway is Fatty acid elongation - Erigeron canadensis (horseweed).
KEGG pathway ecad00062
Class: Metabolism > Lipid metabolism

Modules complete in this genome:
  Fatty acid elongation in endoplasmic reticulum (M00415)

Related pathways:
  Fatty acid degradation; Cutin, suberine and wax biosynthesis
